AMP biosynthesis via salvage pathway in Flavobacterium laiguense

Class: Purine metabolism. Proteins placed by automatic annotation (unreviewed entries).

Sub-pathway: AMP from ADP
Step 1 of 1: adenylate kinase (EC 2.7.4.3). Genes: adk (DB891_06475, A0A2U1JXV3)
  AMP + ATP = 2 ADP [RHEA:12973]

Sub-pathway: AMP from adenine
Step 1 of 1: adenine phosphoribosyltransferase (EC 2.4.2.7). Genes: apt (DB891_09320, A0A2U1JVZ3)
  AMP + diphosphate = 5-phospho-alpha-D-ribose 1-diphosphate + adenine [RHEA:16609]
